AGORA2 Mitsuokella jalaludinii ERR1022286: Arginine and proline metabolism
Organism: Mitsuokella jalaludinii ERR1022286
16 reactions and 15 genes.
Reactions are grouped by the subsystem they have in other AGORA2 strains.

1. 5-deoxyadenosine nuclosidase
   5-Deoxyadenosine + Water -> 5-deoxyribose + Adenine  (cytoplasm)

2. acetylornithine transaminase, EC 2.6.1.11
   N(2)-acetyl-L-ornithine + 2-Oxoglutarate <-> 2-acetamido-5-oxopentanoate + L-glutamate  (cytoplasm)
   Genes: ERR1022286.contigs.RAST.CDS.1896 or ERR1022286.contigs.RAST.CDS.967
   MetaNetX MNXR30610

3. glutamate 5-kinase, EC 2.7.2.11
   ATP + L-glutamate -> ADP + L-Glutamate 5-phosphate  (cytoplasm)
   Genes: ERR1022286.contigs.RAST.CDS.1205
   MetaNetX MNXR32778

4. Glutamate-5-semialdehyde dehydrogenase, reversible, EC 1.2.1.41
   L-Glutamate 5-phosphate + proton + Nicotinamide adenine dinucleotide phosphate - reduced <-> L-Glutamate 5-semialdehyde + Nicotinamide adenine dinucleotide phosphate + hydrogenphosphate  (cytoplasm)
   Genes: ERR1022286.contigs.RAST.CDS.1204
   MetaNetX MNXR2454

5. ornithine transacetylase, EC 2.3.1.35
   N(2)-acetyl-L-ornithine + L-glutamate <-> N-acetyl-L-glutamate(2-) + Ornithine  (cytoplasm)
   Genes: ERR1022286.contigs.RAST.CDS.969
   MetaNetX MNXR32051

6. acetylglutamate kinase, EC 2.7.2.8
   N-acetyl-L-glutamate(2-) + ATP -> N-acetyl-L-gamma-glutamyl phosphate(3-) + ADP  (cytoplasm)
   Genes: ERR1022286.contigs.RAST.CDS.968
   MetaNetX MNXR382

7. Adenosylmethionine Decarboxylase, EC 4.1.1.50
   S-Adenosyl-L-methionine + proton -> S-Adenosylmethioninamine + Carbon dioxide  (cytoplasm)
   Genes: ERR1022286.contigs.RAST.CDS.1258
   Rhea 15984; KEGG R00178; MetaNetX MNXR95455

8. amidase, EC 3.5.1.4
   4-Guanidinobutanamide + Water -> 4-Guanidinobutanoate + Ammonium  (cytoplasm)
   Genes: ERR1022286.contigs.RAST.CDS.331
   MetaNetX MNXR81677

9. amidase, EC 3.5.1.4
   Water + 2-Phenylacetamide -> Ammonium + phenylacetate  (cytoplasm)
   Genes: ERR1022286.contigs.RAST.CDS.331
   MetaNetX MNXR81678

10. amidase, EC 3.5.1.4
   Acetamide + Water -> Acetate + Ammonium  (cytoplasm)
   Genes: ERR1022286.contigs.RAST.CDS.331
   MetaNetX MNXR81680

11. amidase, EC 3.5.1.4
   Acrylamide + Water -> acrylate + Ammonium  (cytoplasm)
   Genes: ERR1022286.contigs.RAST.CDS.331
   MetaNetX MNXR81681

12. arginine decarboxylase, EC 4.1.1.19
   L-arginine + proton -> agmatinium(2+) + Carbon dioxide  (cytoplasm)
   Genes: ERR1022286.contigs.RAST.CDS.1684 or ERR1022286.contigs.RAST.CDS.1257
   MetaNetX MNXR778

13. agmatinase, EC 3.5.3.11
   agmatinium(2+) + Water -> Putrescine + Urea  (cytoplasm)
   Genes: ERR1022286.contigs.RAST.CDS.1255
   MetaNetX MNXR558

14. L-Erythro-4-Hydroxyglutamate:2-Oxoglutarate Aminotransferase, EC 2.6.1.1
   2-Oxoglutarate + erythro-4-hydroxy-L-glutamate(1-) -> 4-hydroxy-2-oxoglutarate(2-) + L-glutamate  (cytoplasm)
   Genes: ERR1022286.contigs.RAST.CDS.946 or ERR1022286.contigs.RAST.CDS.2178 or ERR1022286.contigs.RAST.CDS.1618
   MetaNetX MNXR33771

15. L-ProlineNADP+ 5-oxidoreductase, EC 1.5.1.2
   Nicotinamide adenine dinucleotide phosphate + L-proline <-> 1-Pyrroline-5-carboxylate + 2 proton + Nicotinamide adenine dinucleotide phosphate - reduced  (cytoplasm)
   Genes: ERR1022286.contigs.RAST.CDS.496
   MetaNetX MNXR7299

16. L-ProlineNAD+ 5-Oxidoreductase, EC 1.5.1.2, 1.5.99.8
   Nicotinamide adenine dinucleotide + L-proline -> 1-Pyrroline-5-carboxylate + 2 proton + Nicotinamide adenine dinucleotide - reduced  (cytoplasm)
   Genes: ERR1022286.contigs.RAST.CDS.496
   Rhea 14108; KEGG R01248; MetaNetX MNXR102303